A KEGG organism pathway
Organism: Kitasatospora albolonga (Prokaryotes > Bacteria > Actinomycetota > Kitasatospora)
Projected from a reference pathway through KEGG orthologs, so not all of it need apply to this organism.

Reaction sequence 1 (genes listed for only part of it):
Step 1: D-Glucose 1-phosphate => ADP-glucose. Reaction R00948. No gene is listed for this step.
Step 2: ADP-glucose => Amylose. Reaction R02421. No gene is listed for this step.
Step 3: Amylose <=> Starch (R02110, EC 2.4.1.18). Catalysed by 1,4-alpha-glucan branching enzyme: B7C62_26105.
Step 4: Starch => Maltodextrin. Starch + n H2O <=> (n+1) Maltodextrin (R11261, EC 3.2.1.68). Catalysed by isoamylase: B7C62_26200, B7C62_30055.
Step 5: Maltodextrin <=> 1-alpha-D-[(1->4)-alpha-D-Glucosyl](n-1)-alpha-D-glucopyranoside (R01824, EC 5.4.99.15). Catalysed by (1->4)-alpha-D-glucan 1-alpha-D-glucosylmutase: B7C62_30050.
Step 6: 1-alpha-D-[(1->4)-alpha-D-Glucosyl](n-1)-alpha-D-glucopyranoside => alpha,alpha-Trehalose. 1-alpha-D-[(1->4)-alpha-D-Glucosyl](n-1)-alpha-D-glucopyranoside + H2O <=> alpha,alpha-Trehalose + Maltodextrin (R11256, EC 3.2.1.141). Catalysed by maltooligosyltrehalose trehalohydrolase: B7C62_30005.

Reaction sequence 2:
Step 1: Starch => D-Glucose 1-phosphate. Starch + Orthophosphate <=> Amylose + D-Glucose 1-phosphate (R02111, EC 2.4.1.1). Catalysed by glycogen phosphorylase: B7C62_26125; 4-alpha-glucanotransferase: B7C62_09990.
Step 2: D-Glucose 1-phosphate <=> D-Glucose 6-phosphate (R08639, EC 5.4.2.2). Catalysed by phosphoglucomutase: B7C62_00880.

Further reactions:
* D-Glucose 1-phosphate => UDP-glucose. UTP + D-Glucose 1-phosphate <=> Diphosphate + UDP-glucose (R00289, EC 2.7.7.9). Catalysed by UTP--glucose-1-phosphate uridylyltransferase: B7C62_13160.
* D-Glucose => D-Glucose 6-phosphate. ATP + D-Glucose <=> ADP + D-Glucose 6-phosphate (R00299, EC 2.7.1.2). Catalysed by glucokinase: B7C62_01800, B7C62_07420, B7C62_19610, B7C62_30765.
* D-Glucose 6-phosphate <=> D-Fructose 6-phosphate (R00771, EC 5.3.1.9). Catalysed by glucose-6-phosphate isomerase: B7C62_06425.
* UDP-glucose + D-Glucose 6-phosphate => alpha,alpha'-Trehalose 6-phosphate. UDP-glucose + alpha-D-Glucose 6-phosphate <=> UDP + alpha,alpha'-Trehalose 6-phosphate (R02737, EC 2.4.1.15). Catalysed by trehalose 6-phosphate synthase: B7C62_19635.
* alpha,alpha'-Trehalose 6-phosphate => alpha,alpha-Trehalose. alpha,alpha'-Trehalose 6-phosphate + H2O <=> alpha,alpha-Trehalose + Orthophosphate (R02778, EC 3.1.3.12). Catalysed by trehalose 6-phosphate phosphatase: B7C62_19630.
* alpha,alpha-Trehalose => alpha,alpha'-Trehalose 6-phosphate. alpha,alpha-Trehalose + Protein N(pi)-phospho-L-histidine <=> alpha,alpha'-Trehalose 6-phosphate + Protein histidine (R02780, EC 2.7.1.201). Catalysed by sugar PTS system EIIA component: B7C62_03390.
* alpha-Maltose 1-phosphate => Amylose. alpha-Maltose 1-phosphate + Amylose(n) <=> Orthophosphate + Amylose(n+2) (R09994, EC 2.4.99.16). Catalysed by starch synthase (maltosyl-transferring): B7C62_26120.
* Cellobiose => D-Glucose. Cellobiose + H2O <=> 2 D-Glucose (R00306, EC 3.2.1.21). Catalysed by beta-glucosidase: B7C62_08840, B7C62_12325, B7C62_20345, B7C62_26895; beta-glucosidase: B7C62_10745, B7C62_19785, B7C62_26890, B7C62_30010, B7C62_33475.
* 6-Phospho-beta-D-glucosyl-(1,4)-D-glucose => D-Glucose 6-phosphate + D-Glucose. 6-Phospho-beta-D-glucosyl-(1,4)-D-glucose + H2O <=> D-Glucose + D-Glucose 6-phosphate (R00839, EC 3.2.1.86). Catalysed by 6-phospho-beta-glucosidase: B7C62_10035, B7C62_32215.
* Cellulose => Cellodextrin. Cellulose + H2O <=> Cellulose + Cellodextrin (R11307, EC 3.2.1.4). Catalysed by endoglucanase: B7C62_03800, B7C62_10940, B7C62_24230, B7C62_25985, B7C62_30465.
* Cellodextrin => Cellobiose + D-Glucose. Cellodextrin + (n-2) H2O <=> (n-2) D-Glucose + Cellobiose (R02887, EC 3.2.1.21). Catalysed by beta-glucosidase: B7C62_08840, B7C62_12325, B7C62_20345, B7C62_26895; beta-glucosidase: B7C62_10745, B7C62_19785, B7C62_26890, B7C62_30010, B7C62_33475.
* Cellodextrin <=> Cellobiose (R11308, EC 3.2.1.4). Catalysed by endoglucanase: B7C62_03800, B7C62_10940, B7C62_24230, B7C62_25985, B7C62_30465.
* Starch <=> Dextrin + Maltose (R02112, EC 3.2.1.1). Catalysed by alpha-amylase: B7C62_07865; maltose alpha-D-glucosyltransferase / alpha-amylase: B7C62_26115.
* Maltose => D-Glucose. Maltose + H2O <=> 2 D-Glucose (R00028, EC 3.2.1.20). Catalysed by alpha-glucosidase: B7C62_00340, B7C62_03410, B7C62_07875.
* Maltose <=> alpha,alpha-Trehalose (R01557, EC 5.4.99.16). Catalysed by maltose alpha-D-glucosyltransferase / alpha-amylase: B7C62_26115.
* Maltose => Maltose 6'-phosphate. Protein N(pi)-phospho-L-histidine + Maltose <=> Protein histidine + Maltose 6'-phosphate (R04111, EC 2.7.1.208). Catalysed by sugar PTS system EIIA component: B7C62_03390.
* Maltose => D-Glucose + Amylose. Amylose + n D-Glucose <=> n Maltose (R05196, EC 2.4.1.25). Catalysed by 4-alpha-glucanotransferase: B7C62_09990.
* Maltose => alpha-Maltose 1-phosphate. ATP + Maltose <=> ADP + alpha-Maltose 1-phosphate (R09945, EC 2.7.1.175). Catalysed by maltokinase: B7C62_26110.
* Maltodextrin => Maltose. Maltodextrin + H2O <=> Maltose (R11262, EC 3.2.1.1). Catalysed by alpha-amylase: B7C62_07865; maltose alpha-D-glucosyltransferase / alpha-amylase: B7C62_26115.
* Sucrose => D-Glucose + D-Fructose. Sucrose + H2O <=> D-Fructose + D-Glucose (R00801, EC 3.2.1.20). Catalysed by alpha-glucosidase: B7C62_00340, B7C62_03410, B7C62_07875.
* D-Fructose => D-Fructose 6-phosphate. ATP + D-Fructose <=> ADP + D-Fructose 6-phosphate (R00760, EC 2.7.1.4). Catalysed by fructokinase: B7C62_01330.
* Sucrose => Sucrose 6-phosphate. Sucrose + Protein N(pi)-phospho-L-histidine <=> Sucrose 6-phosphate + Protein histidine (R00811, EC 2.7.1.211). Catalysed by sucrose PTS system EIIBCA or EIIBC component: B7C62_19855.
* beta-D-Glucoside => D-Glucose. beta-D-Glucoside + H2O <=> D-Glucose + ROH (R03527, EC 3.2.1.21). Catalysed by beta-glucosidase: B7C62_08840, B7C62_12325, B7C62_20345, B7C62_26895; beta-glucosidase: B7C62_10745, B7C62_19785, B7C62_26890, B7C62_30010, B7C62_33475.

This pathway is Starch and sucrose metabolism - Kitasatospora albolonga.
KEGG pathway kab00500
Class: Metabolism > Carbohydrate metabolism
